Alloclostridium_intestinigallinarum_corn_gapFilled_adapted (ParkinsonLab/Chicken_microbiome): glycine betaine degradation I
Organism: Candidatus Alloclostridium intestinigallinarum
5 reactions and 2 genes.

1. L-serine ammonia-lyase (rxn00165_c0), EC 4.3.1.17, 4.2.1.13
   L-Serine => Pyruvate + NH3  (cytosol)
   Genes: k141_756_2479_1547

2. L-Serine hydro-lyase (deaminating) (rxn00426_c0), EC 4.3.1.17, 4.2.1.13
   L-Serine <=> H2O + Dehydroalanine  (cytosol)
   Genes: k141_756_2479_1547

3. 2-Aminoacrylate aminohydrolase (rxn14245_c0), EC 4.3.1.17, 4.2.1.13
   H2O + Dehydroalanine => Pyruvate + NH3  (cytosol)
   Genes: k141_756_2479_1547

4. 5,10-Methylenetetrahydrofolate:glycine hydroxymethyltransferase (rxn00692_c0), EC 2.1.2.1
   H2O + Glycine + 5-10-Methylenetetrahydrofolate <=> L-Serine + Tetrahydrofolate  (cytosol)
   Genes: k141_344_2314_1076

5. 5,10-methylenetetrahydromethanopterin:glycine hydroxymethyltransferase (rxn15964_c0), EC 2.1.2.1
   L-Serine + H4MPT => H2O + Glycine + 5,10-Methylenetetrahydromethanopterin  (cytosol)
   Genes: k141_344_2314_1076 Closed in the default model.